# Cell cycle organisation > mitosis and meiosis > meiotic recombination > meiotic double strand break processing > regulatory protein for RAD50 nuclear import (PHS1)

Organism: Salvia bowleyana
Source: MapMan bin assignment (PLAZA 5.0)

Genes assigned to this bin (1):
- SalBow8G1297

Identifier: 13.3.5.3.2
Parent bin: Cell cycle organisation > mitosis and meiosis > meiotic recombination > meiotic double strand break processing
